# Herbaspirillum seropedicae AU13965

Carbohydrate-active enzymes of this genome, by CAZy family (locus or protein name [GenBank protein]).
Taxonomy ID: 964
Lineage: cellular organisms; Bacteria; Pseudomonadati; Pseudomonadota; Betaproteobacteria; Burkholderiales; Oxalobacteraceae; Herbaspirillum
Glycoside Hydrolases (GH) in 32 proteins; GlycosylTransferases (GT) in 45 proteins; Carbohydrate Esterases (CE) in 4 proteins; Carbohydrate-Binding Modules (CBM) in 7 proteins

GH3
  EJD96_23885 (BglX) [QDD66986.1]
  EJD96_09455 [QDD64376.1]
GH13
  EJD96_12400 (TreY) [QDD64901.1]
  EJD96_11500 (TreS) [QDD67128.1]
GH15
  EJD96_01300 [QDD62870.1]
GH23
  EJD96_08835 [QDD64260.1]
  EJD96_21265 [QDD66513.1]
  EJD96_17890 [QDD65901.1]
GH23+CBM50
  EJD96_17200 [QDD65778.1]
GH31
  EJD96_18315 [QDD67214.1]
  EJD96_20440 [QDD66360.1]
GH42
  EJD96_01555 [QDD62918.1]
GH73
  EJD96_09955 (FlgJ) [QDD64461.1]
GH77
  EJD96_12405 (MalQ) [QDD64902.1]
GH102
  EJD96_19450 [QDD66181.1]
GH103
  EJD96_04600 (MltB) [QDD63478.1]
GH108
  EJD96_00010 [QDD62637.1]
GH166+CE21
  EJD96_21075 [QDD66476.1]
GH186
  EJD96_17340 [QDD65803.1]
  EJD96_23890 [QDD67292.1]
  EJD96_19675 [QDD67238.1]
GHnc
  EJD96_14345 [QDD65254.1]
  EJD96_12930 (MltG) [QDD64999.1]
  EJD96_23315 [QDD66880.1]
GHnc+GH13
  EJD96_11495 [QDD64747.1]
GT2
  EJD96_20920 [QDD66448.1]
  EJD96_18505 [QDD66016.1]
  EJD96_09760 [QDD64424.1]
  EJD96_09785 [QDD64429.1]
  EJD96_10165 [QDD64500.1]
  EJD96_17335 (MdoH) [QDD65802.1]
  EJD96_09725 [QDD64418.1]
GT4
  EJD96_06025 [QDD63735.1]
  EJD96_15810 [QDD65520.1]
  EJD96_20940 [QDD66452.1]
  EJD96_13715 [QDD65144.1]
  EJD96_09705 [QDD64416.1]
  EJD96_21930 [QDD66634.1]
  EJD96_13710 [QDD65143.1]
  EJD96_13700 [QDD65141.1]
  EJD96_21050 [QDD66473.1]
  EJD96_21940 [QDD66636.1]
  EJD96_20935 [QDD66451.1]
GT5
  EJD96_12425 (GlgA) [QDD64906.1]
GT8
  EJD96_17815 [QDD65888.1]
  EJD96_17820 [QDD67209.1]
GT9
  EJD96_02610 (WaaC) [QDD63115.1]
GT14
  EJD96_09740 [QDD64420.1]
  EJD96_09770 [QDD64426.1]
GT19
  EJD96_10680 (LpxB) [QDD64598.1]
GT20
  EJD96_01305 (OtsA) [QDD62871.1]
GT26
  EJD96_09730 [QDD67109.1]
GT28
  EJD96_01860 (MurG) [QDD62973.1]
GT30
  EJD96_02620 [QDD63117.1]
GT41
  EJD96_12515 [QDD64923.1]
GT51
  EJD96_06705 [QDD63861.1]
  EJD96_20785 [QDD67252.1]
  EJD96_02190 (MtgA) [QDD63035.1]
  EJD96_14385 (PbpC) [QDD65261.1]
GT83
  EJD96_10180 [QDD64503.1]
GT84+GH189+GH94
  EJD96_11775 [QDD64793.1]
GT104
  EJD96_15005 (EarP) [QDD65378.1]
GT119
  EJD96_23310 (RodA) [QDD66879.1]
  EJD96_01855 (FtsW) [QDD62972.1]
GT121
  EJD96_17825 [QDD65889.1]
  EJD96_13785 [QDD65154.1]
GTnc
  EJD96_13690 [QDD65139.1]
  EJD96_20925 [QDD66449.1]
  EJD96_21915 [QDD66631.1]
  EJD96_13725 [QDD65145.1]
CE4
  EJD96_21140 (PuuE) [QDD66488.1]
CE9
  EJD96_22725 (NagA) [QDD66772.1]
CE11
  EJD96_01895 [QDD62980.1]
CBM48+GH13
  EJD96_11505 (GlgB) [QDD64748.1]
  EJD96_12420 (GlgB) [QDD64905.1]
  EJD96_12415 (GlgX) [QDD64904.1]
  EJD96_12410 (TreZ) [QDD64903.1]
CBM50
  EJD96_18980 [QDD66100.1]
  EJD96_14500 [QDD65282.1]